Coenzyme F420 biosynthesis in Mycolicibacterium peregrinum

Class: Cofactor biosynthesis. Proteins placed by automatic annotation (unreviewed entries).

Member: phosphoenolpyruvate guanylyltransferase (EC 2.7.7.105). Genes: cofC (EJD98_08910, A0A246BR61)
  phosphoenolpyruvate + GTP + H(+) = enolpyruvoyl-2-diphospho-5'-guanosine + diphosphate [RHEA:30519]
